Purine metabolism - Leptospira gorisiae
KEGG pathway lgor00230
Organism: Leptospira gorisiae (Prokaryotes > Bacteria > Spirochaetota > Leptospira)
The steps and any description are KEGG's general ones. This genome's genes are matched to them by orthology.
Only part of this genome's gene assignments is listed here.
Class: Metabolism > Nucleotide metabolism

De novo purine biosynthesis, PRPP + glutamine => IMP (module M00048, complete in this genome):
1. 5-Phospho-alpha-D-ribose 1-diphosphate + L-Glutamine => 5-Phosphoribosylamine. 5-Phosphoribosylamine + Diphosphate + L-Glutamate <=> L-Glutamine + 5-Phospho-alpha-D-ribose 1-diphosphate + H2O (R01072, EC 2.4.2.14). Catalysed by amidophosphoribosyltransferase: purF (AB3N59_01015).
2. 5-Phosphoribosylamine => 5'-Phosphoribosylglycinamide. ATP + 5-Phosphoribosylamine + Glycine <=> ADP + Orthophosphate + 5'-Phosphoribosylglycinamide (R04144, EC 6.3.4.13). Catalysed by phosphoribosylamine---glycine ligase: purD (AB3N59_02795).
3. 5'-Phosphoribosylglycinamide => 5'-Phosphoribosyl-N-formylglycinamide. 10-Formyltetrahydrofolate + 5'-Phosphoribosylglycinamide <=> Tetrahydrofolate + 5'-Phosphoribosyl-N-formylglycinamide (R04325, EC 2.1.2.2). Catalysed by phosphoribosylglycinamide formyltransferase 1: purN (AB3N59_10005).
4. 5'-Phosphoribosyl-N-formylglycinamide => 2-(Formamido)-N1-(5'-phosphoribosyl)acetamidine. ATP + 5'-Phosphoribosyl-N-formylglycinamide + L-Glutamine + H2O <=> ADP + Orthophosphate + 2-(Formamido)-N1-(5'-phosphoribosyl)acetamidine + L-Glutamate (R04463, EC 6.3.5.3). Catalysed by phosphoribosylformylglycinamidine synthase subunit PurS: purS (AB3N59_03695); phosphoribosylformylglycinamidine synthase subunit PurQ / glutaminase: purQ (AB3N59_03700); phosphoribosylformylglycinamidine synthase subunit PurL: purL (AB3N59_13780).
5. 2-(Formamido)-N1-(5'-phosphoribosyl)acetamidine => Aminoimidazole ribotide. ATP + 2-(Formamido)-N1-(5'-phosphoribosyl)acetamidine <=> ADP + Orthophosphate + Aminoimidazole ribotide (R04208, EC 6.3.3.1). Catalysed by phosphoribosylformylglycinamidine cyclo-ligase: purM (AB3N59_06170).
6. Aminoimidazole ribotide => 5-Carboxyamino-1-(5-phospho-D-ribosyl)imidazole. Reaction R07404.
7. 5-Carboxyamino-1-(5-phospho-D-ribosyl)imidazole <=> 1-(5-Phospho-D-ribosyl)-5-amino-4-imidazolecarboxylate (R07405, EC 5.4.99.18). Catalysed by 5-(carboxyamino)imidazole ribonucleotide mutase: purE (AB3N59_13905).
8. 1-(5-Phospho-D-ribosyl)-5-amino-4-imidazolecarboxylate <=> 1-(5'-Phosphoribosyl)-5-amino-4-(N-succinocarboxamide)-imidazole. Reaction R04591.
9. 1-(5'-Phosphoribosyl)-5-amino-4-(N-succinocarboxamide)-imidazole <=> 1-(5'-Phosphoribosyl)-5-amino-4-imidazolecarboxamide. 1-(5'-Phosphoribosyl)-5-amino-4-(N-succinocarboxamide)-imidazole <=> Fumarate + 1-(5'-Phosphoribosyl)-5-amino-4-imidazolecarboxamide (R04559, EC 4.3.2.2). Catalysed by adenylosuccinate lyase: purB (AB3N59_06090).
10. 1-(5'-Phosphoribosyl)-5-amino-4-imidazolecarboxamide => 1-(5'-Phosphoribosyl)-5-formamido-4-imidazolecarboxamide. 10-Formyltetrahydrofolate + 1-(5'-Phosphoribosyl)-5-amino-4-imidazolecarboxamide <=> Tetrahydrofolate + 1-(5'-Phosphoribosyl)-5-formamido-4-imidazolecarboxamide (R04560, EC 2.1.2.3). Catalysed by phosphoribosylaminoimidazolecarboxamide formyltransferase / IMP cyclohydrolase: purH (AB3N59_10010).
11. 1-(5'-Phosphoribosyl)-5-formamido-4-imidazolecarboxamide <=> IMP. IMP + H2O <=> 1-(5'-Phosphoribosyl)-5-formamido-4-imidazolecarboxamide (R01127, EC 3.5.4.10). Catalysed by phosphoribosylaminoimidazolecarboxamide formyltransferase / IMP cyclohydrolase: purH.

Guanine ribonucleotide biosynthesis, IMP => GDP,GTP (module M00050, partly present):
1. IMP => Xanthosine 5'-phosphate. IMP + NAD+ + H2O <=> Xanthosine 5'-phosphate + NADH + H+ (R01130, EC 1.1.1.205). Catalysed by IMP dehydrogenase: guaB (AB3N59_08275).
2. Xanthosine 5'-phosphate => GMP. ATP + Xanthosine 5'-phosphate + Ammonia <=> AMP + Diphosphate + GMP (R01230, EC 6.3.5.2). Catalysed by GMP synthase (glutamine-hydrolysing): guaA (AB3N59_08615). Alternatively: ATP + Xanthosine 5'-phosphate + L-Glutamine + H2O <=> AMP + Diphosphate + GMP + L-Glutamate (R01231, EC 6.3.5.2). Catalysed by GMP synthase (glutamine-hydrolysing): guaA.
3. GMP <=> GDP. ATP + GMP <=> ADP + GDP (R00332, EC 2.7.4.8). Catalysed by guanylate kinase: gmk (AB3N59_11105).
4. GDP <=> GTP. Reaction R00330.

Further reactions:
  IMP => Inosine. IMP + H2O <=> Inosine + Orthophosphate (R01126, EC 3.1.3.5). Catalysed by 5'/3'-nucleotidase: surE (AB3N59_15790).
  AMP => Adenosine. AMP + H2O <=> Adenosine + Orthophosphate (R00183, EC 3.1.3.5). Catalysed by 5'/3'-nucleotidase: surE.
  N6-(1,2-Dicarboxyethyl)-AMP => AMP. N6-(1,2-Dicarboxyethyl)-AMP <=> Fumarate + AMP (R01083, EC 4.3.2.2). Catalysed by adenylosuccinate lyase: purB.
  GMP => Guanosine. GMP + H2O <=> Guanosine + Orthophosphate (R01227, EC 3.1.3.5). Catalysed by 5'/3'-nucleotidase: surE.
  1-(5'-Phosphoribosyl)-5-amino-4-imidazolecarboxamide <=> 5-Amino-4-imidazolecarboxyamide. 1-(5'-Phosphoribosyl)-5-amino-4-imidazolecarboxamide + Diphosphate <=> 5-Amino-4-imidazolecarboxyamide + 5-Phospho-alpha-D-ribose 1-diphosphate (R04378, EC 2.4.2.7). Catalysed by adenine phosphoribosyltransferase: AB3N59_18855.
  Hypoxanthine => IMP. IMP + Diphosphate <=> Hypoxanthine + 5-Phospho-alpha-D-ribose 1-diphosphate (R01132, EC 2.4.2.8). Catalysed by hypoxanthine phosphoribosyltransferase: hpt (AB3N59_17790).
  dAMP <=> Deoxyadenosine. dAMP + H2O <=> Deoxyadenosine + Orthophosphate (R02088, EC 3.1.3.5). Catalysed by 5'/3'-nucleotidase: surE.
  AMP <=> Adenine. AMP + Diphosphate <=> Adenine + 5-Phospho-alpha-D-ribose 1-diphosphate (R00190, EC 2.4.2.7). Catalysed by adenine phosphoribosyltransferase: AB3N59_18855.
  Xanthine => Xanthosine 5'-phosphate. Xanthosine 5'-phosphate + Diphosphate <=> Xanthine + 5-Phospho-alpha-D-ribose 1-diphosphate (R02142, EC 2.4.2.8). Catalysed by hypoxanthine phosphoribosyltransferase: hpt.
  Xanthosine 5'-phosphate => Xanthosine. Xanthosine 5'-phosphate + H2O <=> Xanthosine + Orthophosphate (R02719, EC 3.1.3.5). Catalysed by 5'/3'-nucleotidase: surE.
  ATP => AMP. ATP + H2O <=> AMP + Diphosphate (R00087, EC 3.6.1.9). Catalysed by nucleoside triphosphate diphosphatase: mazG (AB3N59_01195).
  ATP => 3',5'-Cyclic AMP. ATP <=> 3',5'-Cyclic AMP + Diphosphate (R00089, EC 4.6.1.1). Catalysed by adenylate cyclase: AB3N59_07980, AB3N59_11305, AB3N59_15990.
  Guanine => GMP. GMP + Diphosphate <=> Guanine + 5-Phospho-alpha-D-ribose 1-diphosphate (R01229, EC 2.4.2.8). Catalysed by hypoxanthine phosphoribosyltransferase: hpt.
  dGTP => dGMP. dGTP + H2O <=> dGMP + Diphosphate (R01855, EC 3.6.1.-). Catalysed by XTP/dITP diphosphohydrolase: rdgB (AB3N59_02405).
  dGMP <=> Deoxyguanosine. dGMP + H2O <=> Deoxyguanosine + Orthophosphate (R01968, EC 3.1.3.5). Catalysed by 5'/3'-nucleotidase: surE.
  dGMP <=> dGDP. ATP + dGMP <=> ADP + dGDP (R02090, EC 2.7.4.8). Catalysed by guanylate kinase: gmk.
  N6-Succino-2-amino-2'-deoxyadenylate => dZMP. N6-Succino-2-amino-2'-deoxyadenylate <=> dZMP + Fumarate (R12851, EC 4.3.2.2). Catalysed by adenylosuccinate lyase: purB.
  dZMP => dZDP. dZMP + ATP <=> dZDP + ADP (R12852, EC 2.7.4.8). Catalysed by guanylate kinase: gmk.
  GTP => GMP. GTP + H2O <=> GMP + Diphosphate (R00426, EC 3.6.1.9). Catalysed by nucleoside triphosphate diphosphatase: mazG.
  GTP => 3',5'-Cyclic GMP. GTP <=> 3',5'-Cyclic GMP + Diphosphate (R00434, EC 4.6.1.1). Catalysed by adenylate cyclase: AB3N59_07980, AB3N59_11305, AB3N59_15990.
  ITP => IMP. ITP + H2O <=> IMP + Diphosphate (R00720, EC 3.6.1.66). Catalysed by XTP/dITP diphosphohydrolase: rdgB; nucleoside triphosphate diphosphatase: mazG.
  XTP => Xanthosine 5'-phosphate. XTP + H2O <=> Xanthosine 5'-phosphate + Diphosphate (R02720, EC 3.6.1.66). Catalysed by XTP/dITP diphosphohydrolase: rdgB.
  dITP => 2'-Deoxyinosine 5'-phosphate. dITP + H2O <=> 2'-Deoxyinosine 5'-phosphate + Diphosphate (R03531, EC 3.6.1.66). Catalysed by XTP/dITP diphosphohydrolase: rdgB.
  3'-AMP => Adenosine. 3'-AMP + H2O <=> Adenosine + Orthophosphate (R01562, EC 3.1.3.6). Catalysed by 5'/3'-nucleotidase: surE.
  Guanosine 3'-phosphate => Guanosine. Guanosine 3'-phosphate + H2O <=> Guanosine + Orthophosphate (R02148, EC 3.1.3.6). Catalysed by 5'/3'-nucleotidase: surE.
  Sulfate => Adenylyl sulfate. ATP + Sulfate <=> Diphosphate + Adenylyl sulfate (R00529, EC 2.7.7.4). Catalysed by sulfate adenylyltransferase subunit 1: AB3N59_17595; sulfate adenylyltransferase subunit 2: cysD (AB3N59_17600).

Modules complete in this genome:
  De novo purine biosynthesis, PRPP + glutamine => IMP (M00048)
  Adenine ribonucleotide biosynthesis, IMP => ADP,ATP (M00049)
